# Pyrimidine metabolism - Agrobacterium radiobacter
KEGG pathway arai00240
Organism: Agrobacterium radiobacter (Prokaryotes > Bacteria > Alphaproteobacteria > Agrobacterium)
Genes are placed on KEGG's reference pathway by orthology. The organism may not use every step.
Only part of this genome's gene assignments is listed here.
Class: Metabolism > Nucleotide metabolism

## Pyrimidine deoxyribonucleotide biosynthesis, UDP => dTTP (module M00938, complete in this genome)
Step 1: UDP => dUDP. dUDP + Thioredoxin disulfide + H2O <=> Thioredoxin + UDP (R02018, EC 1.17.4.1). Catalysed by ribonucleoside-diphosphate reductase beta chain: nrdF (ACN9MK_12935).
Step 2: dUDP <=> dUTP. ATP + dUDP <=> ADP + dUTP (R02331, EC 2.7.4.6). Catalysed by nucleoside-diphosphate kinase: ndk (ACN9MK_04190).
Step 3: dUTP => dUMP. dUTP + H2O <=> dUMP + Diphosphate (R02100, EC 3.6.1.23). Catalysed by dUTP diphosphatase: dut (ACN9MK_14100).
Step 4: dUMP => dTMP. Reaction R02101 or R06613.
Step 5: dTMP => dTDP. ATP + dTMP <=> ADP + dTDP (R02094, EC 2.7.4.9). Catalysed by dTMP kinase: tmk (ACN9MK_05930).
Step 6: dTDP <=> dTTP. ATP + dTDP <=> ADP + dTTP (R02093, EC 2.7.4.6). Catalysed by nucleoside-diphosphate kinase: ndk.

## Pyrimidine degradation, uracil => beta-alanine, thymine => 3-aminoisobutanoate (module M00046, partly present)
Step 1: Uracil <=> 5,6-Dihydrouracil. Reaction R00978 or R00977.
Step 2: 5,6-Dihydrouracil <=> 3-Ureidopropionate. 5,6-Dihydrouracil + H2O <=> 3-Ureidopropionate (R02269, EC 3.5.2.2). Catalysed by dihydropyrimidinase: hydA (ACN9MK_10295).
Step 3: 3-Ureidopropionate => beta-Alanine. 3-Ureidopropionate + H2O <=> beta-Alanine + CO2 + Ammonia (R00905, EC 3.5.1.6). Catalysed by beta-ureidopropionase / N-carbamoyl-L-amino-acid hydrolase: ACN9MK_23900.
Step 4: New starting compound: Thymine <=> (R)-5,6-Dihydrothymine. Reaction R01415 or R11026.
Step 5: (R)-5,6-Dihydrothymine <=> (R)-3-Ureidoisobutyrate. (R)-5,6-Dihydrothymine + H2O <=> (R)-3-Ureidoisobutyrate (R03055, EC 3.5.2.2). Catalysed by dihydropyrimidinase: hydA.
Step 6: (R)-3-Ureidoisobutyrate => (R)-3-Amino-2-methylpropanoate. (R)-3-Ureidoisobutyrate + H2O <=> (R)-3-Amino-2-methylpropanoate + CO2 + Ammonia (R04666, EC 3.5.1.6). Catalysed by beta-ureidopropionase / N-carbamoyl-L-amino-acid hydrolase: ACN9MK_23900.

## Deoxyribonucleotide biosynthesis, ADP/GDP/CDP/UDP => dATP/dGTP/dCTP/dUTP (module M00053, partly present)
Step 1: ADP => dADP. dADP + Thioredoxin disulfide + H2O <=> Thioredoxin + ADP (R02017, EC 1.17.4.1). Catalysed by ribonucleoside-diphosphate reductase beta chain: nrdF.
Step 2: dADP => dATP. ATP + dADP <=> ADP + dATP (R01137, EC 2.7.4.6). Catalysed by nucleoside-diphosphate kinase: ndk.
Step 3: New starting compound: GDP => dGDP. dGDP + Thioredoxin disulfide + H2O <=> GDP + Thioredoxin (R02019, EC 1.17.4.1). Catalysed by ribonucleoside-diphosphate reductase beta chain: nrdF.
Step 4: dGDP => dGTP. ATP + dGDP <=> ADP + dGTP (R01857, EC 2.7.4.6). Catalysed by nucleoside-diphosphate kinase: ndk.
Step 5: New starting compound: CDP => dCDP. dCDP + Thioredoxin disulfide + H2O <=> Thioredoxin + CDP (R02024, EC 1.17.4.1). Catalysed by ribonucleoside-diphosphate reductase beta chain: nrdF.
Step 6: dCDP <=> dCTP. ATP + dCDP <=> ADP + dCTP (R02326, EC 2.7.4.6). Catalysed by nucleoside-diphosphate kinase: ndk.
Step 7: New starting compound: UDP => dUDP. Reaction R02018 (nrdF), as in step 1 of module M00938.
Step 8: dUDP <=> dUTP. Reaction R02331 (ndk), as in step 2 of module M00938.

## Pyrimidine ribonucleotide biosynthesis, UMP => UDP/UTP,CDP/CTP (module M00052, partly present)
Step 1: UMP <=> UDP. ATP + UMP <=> ADP + UDP (R00158, EC 2.7.4.22). Catalysed by uridylate kinase: pyrH (ACN9MK_05420).
Step 2: UDP <=> UTP. ATP + UDP <=> ADP + UTP (R00156, EC 2.7.4.6). Catalysed by nucleoside-diphosphate kinase: ndk.
Step 3: UTP => CTP. Reaction R00571 or R00573.
Step 4: CTP <=> CDP. ATP + CDP <=> ADP + CTP (R00570, EC 2.7.4.6). Catalysed by nucleoside-diphosphate kinase: ndk.

## Pyrimidine degradation, uracil => 3-hydroxypropanoate (module M00939, partly present)
Step 1: Uracil => (Z)-3-Ureidoacrylate peracid. Uracil + Reduced FMN + Oxygen <=> (Z)-3-Ureidoacrylate peracid + FMN (R09936, EC 1.14.99.46). Catalysed by pyrimidine oxygenase: rutA (ACN9MK_10905); flavin reductase: rutF (ACN9MK_10880).
Step 2: (Z)-3-Ureidoacrylate peracid => (Z)-3-Peroxyaminoacrylate. (Z)-3-Ureidoacrylate peracid + H2O <=> (Z)-3-Peroxyaminoacrylate + Carbamate (R09947, EC 3.5.1.110). Catalysed by ureidoacrylate peracid hydrolase: rutB (ACN9MK_10900).
Step 3: (Z)-3-Peroxyaminoacrylate => Aminoacrylate. Reaction R09982.
Step 4: Aminoacrylate => 3-Oxopropanoate. Aminoacrylate + H2O <=> 3-Oxopropanoate + Ammonia (R09983, EC 3.5.1.-). Catalysed by aminoacrylate hydrolase: rutD (ACN9MK_10890).
Step 5: 3-Oxopropanoate => 3-Hydroxypropanoate. Reaction R09289.

## Further reactions
- L-Glutamine => Carbamoyl phosphate. 2 ATP + L-Glutamine + HCO3- + H2O <=> 2 ADP + Orthophosphate + L-Glutamate + Carbamoyl phosphate (R00575, EC 6.3.5.5). Catalysed by carbamoyl-phosphate synthase large subunit: carB (ACN9MK_09185); carbamoyl-phosphate synthase small subunit: carA (ACN9MK_09150).
- Orotidine 5'-phosphate => UMP. Orotidine 5'-phosphate <=> UMP + CO2 (R00965, EC 4.1.1.23). Catalysed by orotidine-5'-phosphate decarboxylase: pyrF (ACN9MK_14015).
- Uracil => UMP. UMP + Diphosphate <=> Uracil + 5-Phospho-alpha-D-ribose 1-diphosphate (R00966, EC 2.4.2.9). Catalysed by uracil phosphoribosyltransferase: upp (ACN9MK_13235).
- UMP => Uridine. UMP + H2O <=> Uridine + Orthophosphate (R00963, EC 3.1.3.5). Catalysed by 5'/3'-nucleotidase: surE (ACN9MK_06870).
- dUMP => dUDP. ATP + dUMP <=> ADP + dUDP (R02098, EC 2.7.4.9). Catalysed by dTMP kinase: tmk.
- dUMP => Deoxyuridine. dUMP + H2O <=> Deoxyuridine + Orthophosphate (R02102, EC 3.1.3.5, 3.1.3.89). Catalysed by 5'/3'-nucleotidase: surE; 5'-nucleotidase: ACN9MK_03845.
- Deoxyuridine <=> Uracil. Deoxyuridine + Orthophosphate <=> Uracil + 2-Deoxy-D-ribose 1-phosphate (R02484, EC 2.4.2.4). Catalysed by thymidine phosphorylase: deoA (ACN9MK_13225).
- dTMP => Thymidine. dTMP + H2O <=> Thymidine + Orthophosphate (R01569, EC 3.1.3.5, 3.1.3.89). Catalysed by 5'/3'-nucleotidase: surE; 5'-nucleotidase: ACN9MK_03845.
- Thymidine <=> Thymine + 2-Deoxy-D-ribose 1-phosphate. Thymidine + Orthophosphate <=> Thymine + 2-Deoxy-D-ribose 1-phosphate (R01570, EC 2.4.2.4). Catalysed by thymidine phosphorylase: deoA.
- dTTP => dTMP. dTTP + H2O <=> dTMP + Diphosphate (R11323, EC 3.6.1.9). Catalysed by nucleoside triphosphate diphosphatase: mazG (ACN9MK_05650).
- Ureidoacrylate => Aminoacrylate + Carbamate. Ureidoacrylate + H2O <=> Aminoacrylate + Carbamate (R09980, EC 3.5.1.110). Catalysed by ureidoacrylate peracid hydrolase: rutB.
- UTP => UMP. UTP + H2O <=> UMP + Diphosphate (R00662, EC 3.6.1.9). Catalysed by nucleoside triphosphate diphosphatase: mazG.
- CTP => CMP. CTP + H2O <=> CMP + Diphosphate (R00515, EC 3.6.1.9). Catalysed by nucleoside triphosphate diphosphatase: mazG.
- CMP => Cytidine. CMP + H2O <=> Cytidine + Orthophosphate (R00511, EC 3.1.3.5). Catalysed by 5'/3'-nucleotidase: surE.
- CMP <=> CDP. ATP + CMP <=> ADP + CDP (R00512, EC 2.7.4.25). Catalysed by CMP/dCMP kinase: cmk (ACN9MK_17650).
- dCMP => Deoxycytidine. dCMP + H2O <=> Deoxycytidine + Orthophosphate (R01664, EC 3.1.3.5, 3.1.3.89). Catalysed by 5'/3'-nucleotidase: surE; 5'-nucleotidase: ACN9MK_03845.
- dCMP <=> dCDP. ATP + dCMP <=> ADP + dCDP (R01665, EC 2.7.4.25). Catalysed by CMP/dCMP kinase: cmk.
- 2'-Deoxy-5-hydroxymethylcytidine-5'-diphosphate => 2'-Deoxy-5-hydroxymethylcytidine-5'-triphosphate. 2'-Deoxy-5-hydroxymethylcytidine-5'-diphosphate + ATP <=> 2'-Deoxy-5-hydroxymethylcytidine-5'-triphosphate + ADP (R00139, EC 2.7.4.6). Catalysed by nucleoside-diphosphate kinase: ndk.
- Deoxycytidine => Deoxyuridine. Deoxycytidine + H2O <=> Deoxyuridine + Ammonia (R02485, EC 3.5.4.5). Catalysed by cytidine deaminase: ACN9MK_13210.
- Cytidine => Uridine. Cytidine + H2O <=> Uridine + Ammonia (R01878, EC 3.5.4.5). Catalysed by cytidine deaminase: ACN9MK_13210.
- 2',3'-Cyclic UMP => 3'-UMP. 2',3'-Cyclic UMP + H2O <=> 3'-UMP (R03538, EC 3.1.4.16). Catalysed by 2',3'-cyclic-nucleotide 2'-phosphodiesterase: ACN9MK_20315.
- 3'-UMP => Uridine. 3'-UMP + H2O <=> Uridine + Orthophosphate (R01877, EC 3.1.3.6). Catalysed by 5'/3'-nucleotidase: surE.
- 2',3'-Cyclic CMP => 3'-CMP. 2',3'-Cyclic CMP + H2O <=> 3'-CMP (R03929, EC 3.1.4.16). Catalysed by 2',3'-cyclic-nucleotide 2'-phosphodiesterase: ACN9MK_20315.
- 3'-CMP => Cytidine. 3'-CMP + H2O <=> Cytidine + Orthophosphate (R02370, EC 3.1.3.6). Catalysed by 5'/3'-nucleotidase: surE.

## Modules complete in this genome
- Pyrimidine deoxyribonucleotide biosynthesis, UDP => dTTP (M00938)
